Pathway: Glutathione metabolism - Pimephales promelas (fathead minnow)
KEGG pathway pprm00480
Organism: Pimephales promelas (fathead minnow) (Eukaryotes > Animals > Fishes > Cypriniformes)
Genes are placed on KEGG's reference pathway by orthology. The organism may not use every step.
Class: Metabolism > Metabolism of other amino acids

Glutathione biosynthesis, glutamate => glutathione (module M00118, complete in this genome):
1) L-Glutamate => gamma-L-Glutamyl-L-cysteine. ATP + L-Glutamate + L-Cysteine <=> ADP + Orthophosphate + gamma-L-Glutamyl-L-cysteine (R00894, EC 6.3.2.2). Catalysed by glutamate---cysteine ligase catalytic subunit: gclc (120492398); glutamate---cysteine ligase regulatory subunit: gclm (120481210).
2) gamma-L-Glutamyl-L-cysteine => Glutathione. ATP + gamma-L-Glutamyl-L-cysteine + Glycine <=> ADP + Orthophosphate + Glutathione (R00497, EC 6.3.2.3). Catalysed by glutathione synthase: gss (120488230).

Further reactions:
gamma-L-Glutamyl-L-cysteine => L-Cysteine + 5-Oxoproline. gamma-L-Glutamyl-L-cysteine <=> 5-Oxoproline + L-Cysteine (R02743, EC 4.3.2.9). Catalysed by gamma-glutamylcyclotransferase: ggctb (120471172), ggcta (120483458).
5-Oxoproline => L-Glutamate. ATP + 5-Oxoproline + 2 H2O <=> ADP + Orthophosphate + L-Glutamate (R00251, EC 3.5.2.9). Catalysed by 5-oxoprolinase (ATP-hydrolysing): oplah (120488718).
NADPH + Glutathione disulfide => NADP+ + Glutathione. 2 Glutathione + NADP+ <=> Glutathione disulfide + NADPH + H+ (R00115, EC 1.8.1.7). Catalysed by glutathione reductase (NADPH): gsr (120466171).
Glutathione => Glutathione disulfide. Hydrogen peroxide + 2 Glutathione <=> Glutathione disulfide + 2 H2O (R00274, EC 1.11.1.9). Catalysed by glutathione peroxidase: gpx3 (120460641), gpx2 (120462388), gpx7 (120463626), gpx9 (120474788), gpx1a (120480522), gpx1b (120491276).
Glutathione => Cys-Gly + L-Glutamate. Glutathione + H2O <=> Cys-Gly + L-Glutamate (R00494, EC 3.4.19.13). Catalysed by gamma-glutamyltranspeptidase / glutathione hydrolase: ggt6 (120461694), ggt7 (120491897), 120491907; gamma-glutamyltranspeptidase / glutathione hydrolase / leukotriene-C4 hydrolase: 120459070, 120459829, 120464563, ggt1b (120474225), ggt5b (120474227), ggt1a (120484941), 120484942, ggt5a (120484943).
Cys-Gly => Glycine + L-Cysteine. Cys-Gly + H2O <=> L-Cysteine + Glycine (R00899, EC 3.4.11.1, 3.4.11.2). Catalysed by leucyl aminopeptidase: zgc:152830 (120473575); aminopeptidase N: anpepb.1 (120468199), 120468200, anpepla (120469442), anpepa (120470176); cytosol aminopeptidase: lap3 (120493491).
Glutathione + L-Amino acid => (5-L-Glutamyl)-L-amino acid + Cys-Gly. Glutathione + L-Amino acid <=> Cys-Gly + (5-L-Glutamyl)-L-amino acid (R01262, EC 2.3.2.2). Catalysed by gamma-glutamyltranspeptidase / glutathione hydrolase: ggt6, ggt7, 120491907; gamma-glutamyltranspeptidase / glutathione hydrolase / leukotriene-C4 hydrolase: 120459070, 120459829, 120464563, ggt1b, ggt5b, ggt1a, 120484942, ggt5a.
(5-L-Glutamyl)-L-amino acid <=> 5-Oxoproline + L-Amino acid (R03749, EC 4.3.2.9). Catalysed by gamma-glutamylcyclotransferase: ggctb, ggcta.
Glutathione => Glutathione disulfide. Insulin + 2 Glutathione <=> Reduced insulin + Glutathione disulfide (R02824, EC 1.8.4.2). Catalysed by protein-disulfide reductase (glutathione): txndc12 (120470357).
Glutathione => Glutathione disulfide. Lipid hydroperoxide + 2 Glutathione <=> Lipid + Glutathione disulfide + 2 H2O (R03167, EC 1.11.1.12). Catalysed by phospholipid-hydroperoxide glutathione peroxidase: gpx4b (120471296), gpx4a (120486531).
RX + Glutathione => R-S-Glutathione. RX + Glutathione <=> Halide + R-S-Glutathione (R03522, EC 2.5.1.18). Catalysed by glutathione S-transferase: mgst2 (120461023), gstt2 (120470430), gstr (120475246), 120475248, mgst1.1 (120476913), mgst1.2 (120477177), mgst3b (120479428), 120479445, 120479446, mgst3a (120480910), 120483215, gstt1a (120484859), gstt1b (120490716), 120492252, 120492387; glutathione S-transferase kappa 1: 120484754; glutathione S-transferase P: gstp1.2 (120465393); glutathione transferase: lancl1 (120460536).
R-S-Glutathione => R-S-Cysteinylglycine + L-Glutamate. R-S-Glutathione + H2O <=> R-S-Cysteinylglycine + L-Glutamate (R03916, EC 2.3.2.2). Catalysed by gamma-glutamyltranspeptidase / glutathione hydrolase: ggt6, ggt7, 120491907; gamma-glutamyltranspeptidase / glutathione hydrolase / leukotriene-C4 hydrolase: 120459070, 120459829, 120464563, ggt1b, ggt5b, ggt1a, 120484942, ggt5a.
R-S-Cysteinylglycine => S-Substituted L-cysteine + Glycine. R-S-Cysteinylglycine + H2O <=> S-Substituted L-cysteine + Glycine (R04951, EC 3.4.11.1, 3.4.11.2). Catalysed by leucyl aminopeptidase: zgc:152830; aminopeptidase N: anpepb.1, 120468200, anpepla, anpepa; cytosol aminopeptidase: lap3.
S-Substituted L-cysteine + Acetyl-CoA => S-Substituted N-acetyl-L-cysteine. Acetyl-CoA + S-Substituted L-cysteine <=> CoA + S-Substituted N-acetyl-L-cysteine (R04950, EC 2.3.1.80). Catalysed by N-acetyltransferase 8: nat8 (120479462), nat8l2 (120493384).
Glutathione => Glutathione disulfide. Protein dithiol + Glutathione disulfide <=> Protein disulfide + 2 Glutathione (R03915, EC 1.8.4.2). Catalysed by protein-disulfide reductase (glutathione): txndc12.
Glutathione <=> Cys-Gly + 5-Oxoproline (R11861, EC 4.3.2.7). Catalysed by glutathione-specific gamma-glutamylcyclotransferase: chac2 (120471508), chac1 (120494035).
Glutathione => Glutathione disulfide. 2 Glutathione + ROOH <=> Glutathione disulfide + H2O + ROH (R12578, EC 1.11.1.27). Catalysed by peroxiredoxin 6: 120486902, prdx6 (120493829).
Spermidine => Spermine. S-Adenosylmethioninamine + Spermidine <=> 5'-Methylthioadenosine + Spermine (R02869, EC 2.5.1.22). Catalysed by spermine synthase: sms (120494645).
Tryparedoxin => Tryparedoxin disulfide. 2'-Deoxyribonucleoside diphosphate + Tryparedoxin disulfide + H2O <=> Ribonucleoside diphosphate + Tryparedoxin (R08363, EC 1.17.4.1). Catalysed by ribonucleoside-diphosphate reductase subunit M1: rrm1 (120494659); ribonucleoside-diphosphate reductase subunit M2: rrm2b (120485123), rrm2 (120494002).
Trypanothione => Trypanothione disulfide. 2'-Deoxyribonucleoside diphosphate + Trypanothione disulfide + H2O <=> Ribonucleoside diphosphate + Trypanothione (R08364, EC 1.17.4.1). Catalysed by ribonucleoside-diphosphate reductase subunit M1: rrm1; ribonucleoside-diphosphate reductase subunit M2: rrm2b, rrm2.
NADP+ => NADPH. Isocitrate + NADP+ <=> 2-Oxoglutarate + CO2 + NADPH + H+ (R00267, EC 1.1.1.42). Catalysed by isocitrate dehydrogenase: idh1 (120486528), idh2 (120487637).
NADP+ => NADPH. 6-Phospho-D-gluconate + NADP+ <=> D-Ribulose 5-phosphate + CO2 + NADPH + H+ (R01528, EC 1.1.1.44). Catalysed by 6-phosphogluconate dehydrogenase: pgd (120463712).
NADP+ => NADPH. beta-D-Glucose 6-phosphate + NADP+ <=> D-Glucono-1,5-lactone 6-phosphate + NADPH + H+ (R02736, EC 1.1.1.363, 1.1.1.49). Catalysed by glucose-6-phosphate 1-dehydrogenase: g6pd (120488160).
Putrescine => Spermidine. S-Adenosylmethioninamine + Putrescine <=> 5'-Methylthioadenosine + Spermidine (R01920, EC 2.5.1.16). Catalysed by spermidine synthase: srm (120463140).
Cadaverine => Aminopropylcadaverine. S-Adenosylmethioninamine + Cadaverine <=> 5'-Methylthioadenosine + Aminopropylcadaverine (R08359, EC 2.5.1.16). Catalysed by spermidine synthase: srm.

Modules complete in this genome:
Glutathione biosynthesis, glutamate => glutathione (M00118)
